Heme O biosynthesis in Actibacterium lipolyticum

Class: Porphyrin-containing compound metabolism. Proteins placed by automatic annotation (unreviewed entries).

Sub-pathway: heme O from protoheme
Step 1 of 1: heme o synthase (EC 2.5.1.141). Genes: ctaB (COL8621_02417, A0A238KMG7)
  heme b + (2E,6E)-farnesyl diphosphate + H2O = Fe(II)-heme o + diphosphate [RHEA:28070]
